Pathway: Biosynthesis of various other secondary metabolites - Micromonospora chalcea
KEGG pathway mchl00997
Organism: Micromonospora chalcea (Prokaryotes > Bacteria > Actinomycetota > Micromonospora)
The steps and any description are KEGG's general ones. This genome's genes are matched to them by orthology.
Class: Metabolism > Biosynthesis of other secondary metabolites

[Cyclooctatin biosynthesis, dimethylallyl-PP + isopentenyl-PP => cyclooctatin (module M00921, partly present)]
(1) Isopentenyl diphosphate => Geranylgeranyl diphosphate. Dimethylallyl diphosphate + Isopentenyl diphosphate <=> Diphosphate + Geranyl diphosphate (R01658, EC 2.5.1.1). Catalysed by geranylgeranyl diphosphate synthase, type I: PVK74_08995, PVK74_09560, PVK74_12645, PVK74_14155, PVK74_22255. Then: Geranyl diphosphate + Isopentenyl diphosphate <=> Diphosphate + trans,trans-Farnesyl diphosphate (R02003, EC 2.5.1.10). Catalysed by geranylgeranyl diphosphate synthase, type I: PVK74_08995, PVK74_09560, PVK74_12645, PVK74_14155, PVK74_22255. Then: trans,trans-Farnesyl diphosphate + Isopentenyl diphosphate <=> Diphosphate + Geranylgeranyl diphosphate (R02061, EC 2.5.1.29). Catalysed by geranylgeranyl diphosphate synthase, type I: PVK74_08995, PVK74_09560, PVK74_12645, PVK74_14155, PVK74_22255.
(2) Geranylgeranyl diphosphate => Cyclooctat-9-en-7-ol. Reaction R10763. No gene is listed for this step.
(3) Cyclooctat-9-en-7-ol => Cyclooctat-9-ene-5,7-diol. Cyclooctat-9-en-7-ol + Reduced acceptor + Oxygen <=> Cyclooctat-9-ene-5,7-diol + Acceptor + H2O (R12177, EC 1.14.99.61). Catalysed by cyclooctat-9-en-7-ol 5-monooxygenase: PVK74_00305.
(4) Cyclooctat-9-ene-5,7-diol => Cyclooctatin. Reaction R12178. No gene is listed for this step.

[Grixazone biosynthesis, aspartate 4-semialdehyde => grixazone B (module M00905, partly present)]
(1) L-Aspartate 4-semialdehyde => 2-Amino-4,5-dihydroxy-6-oxo-7-(phosphooxy)heptanoate. 2-Amino-4,5-dihydroxy-6-oxo-7-(phosphooxy)heptanoate <=> Glycerone phosphate + L-Aspartate 4-semialdehyde (R10673, EC 4.1.2.56). Catalysed by 2-amino-4,5-dihydroxy-6-oxo-7-(phosphooxy)heptanoate synthase: PVK74_09475.
(2) 2-Amino-4,5-dihydroxy-6-oxo-7-(phosphooxy)heptanoate => 3-Amino-4-hydroxybenzoate. 2-Amino-4,5-dihydroxy-6-oxo-7-(phosphooxy)heptanoate <=> 3-Amino-4-hydroxybenzoate + Orthophosphate + 2 H2O (R10469, EC 4.1.99.20). Catalysed by 3-amino-4-hydroxybenzoic acid synthase: PVK74_09470.
(3) 3-Amino-4-hydroxybenzoate => Grixazone B. Reaction R10720. No gene is listed for this step.
